16S rRNA modification in Limihaloglobus sulfuriphilus SM-Chi-D1

Genome GCF_001999965.1 (Planctomycetota); 8 of 16 orthologous groups present.

- RsmA, 16S rRNA A1518 and A1519 N6-dimethyltransferase RsmA/KsgA/DIM1 (COG0030; EC 2.1.1.182): SMSP2_RS08080 (WP_146683464.1, 294 aa)
- RsmB, 16S rRNA C967 or C1407 C5-methylase, RsmB/RsmF family (COG0144; EC 2.1.1.176): SMSP2_RS14735 (WP_146684776.1, 458 aa)
- RsmD, 16S rRNA G966 N2-methylase RsmD (COG0742; EC 2.1.1.171): SMSP2_RS10555 (WP_146683912.1, 213 aa)
- RsmE, 16S rRNA U1498 N3-methylase RsmE (COG1385; EC 2.1.1.193): SMSP2_RS03925 (WP_146682708.1, 249 aa)
- RsmG, 16S rRNA G527 N7-methylase RsmG (COG0357; EC 2.1.1.170): SMSP2_RS03730 (WP_186804839.1, 239 aa)
- RmsH, 16S rRNA C1402 N4-methylase RsmH (COG0275; EC 2.1.1.199): SMSP2_RS08370 (WP_146683514.1, 300 aa)
- RsuA, 16S rRNA U516 or 23S rRNA U2605 pseudouridylate synthase RsuA (COG1187; EC 5.4.99.19): SMSP2_RS01565 (WP_186804798.1, 253 aa)
- YbeY, 16S rRNA maturation RNase YbeY (COG0319): SMSP2_RS00545 (WP_146682085.1, 148 aa)
Not found in this genome: RsmC (COG2813), RsmI (COG0313), RimM (COG0806), IMP4 (COG2136), Nop10 (COG2260), Tsr3 (COG2042), GAR1 (COG3277), RlmE (COG0293)
